Organism: Sinorhizobium alkalisoli. Proteins placed by automatic annotation (unreviewed entries).

Sub-pathway: glycine from L-threonine
Step 1 of 2: L-threonine 3-dehydrogenase (EC 1.1.1.103). Genes: tdh (A8M32_26580, A0A1E3V3U0)
  L-threonine + NAD(+) = (2S)-2-amino-3-oxobutanoate + NADH + H(+) [RHEA:13161]
Step 2 of 2: glycine C-acetyltransferase (EC 2.3.1.29). Genes: kbl (A8M32_26575, A0A1E3V5I6)
  glycine + acetyl-CoA = (2S)-2-amino-3-oxobutanoate + CoA [RHEA:20736]

Pathway: L-threonine degradation via oxydo-reductase pathway (amino-acid degradation) in Sinorhizobium alkalisoli.
